Metabolism of ingested MeSeO2H into MeSeH

Organism: Bos taurus
Source: Reactome R-BTA-5263617; GO: selenium compound metabolic process (GO:0001887)

Inferred computationally, by protein orthology, from the curated human pathway; names of forms and residue numbers follow that pathway's proteins.

Part of: Selenoamino acid metabolism

References, PMID: 19406206, 11782468

Steps in order:

(1) MeSeO2H is reduced to MeSeOH by TXNRD1
Equation: NADPH + MeSeO2H + H+ -> MeSeOH + H2O + NADP+
Takes place in: cytosol
Catalysed by: TNXRD1:FAD dimer, methylseleninic acid reductase activity
Where:
  MeSeO2H = methylseleninic acid
  MeSeOH = methylselenenic acid
  TNXRD1:FAD dimer = complex of 2 TXNRD1(1-649), 2 FAD(3-)
References, PMID: 11782468
Followed by: step 2

(2) MeSeOH is reduced to MeSeH by TXNRD1
Equation: MeSeOH + NADPH + H+ -> H2O + MeSeH + NADP+
Takes place in: cytosol
Catalysed by: TNXRD1:FAD dimer, methylselenol reductase activity
Where:
  MeSeH = methylselenol
References, PMID: 11782468

Genes (1): TXNRD1